Protein biosynthesis > translation elongation > eEF1 aminoacyl-tRNA binding factor activity > eEF1B eEF1A-GDP-recycling complex
Carpinus fangiana, MapMan bin assignment (PLAZA 5.0)

Identifier: 17.5.1.2
Parent bin: Protein biosynthesis > translation elongation > eEF1 aminoacyl-tRNA binding factor activity
Child terms with annotated genes: Protein biosynthesis > translation elongation > eEF1 aminoacyl-tRNA binding factor activity > eEF1B eEF1A-GDP-recycling complex > component eEF1B-beta/-delta (2)

Protein biosynthesis > translation elongation > eEF1 aminoacyl-tRNA binding factor activity > eEF1B eEF1A-GDP-recycling complex > component eEF1B-beta/-delta (2):
Cfa018836, Cfa010155
